EMBL GEMs Streptomyces scabiei 87 22: Oxidative Phosphorylation
Organism: Streptomyces scabiei 87 22
25 reactions and 37 genes.
The model file names no subsystems; reactions are grouped by the subsystem or pathway that their identifiers have in BiGG, VMH, KEGG or MetaCyc, so a group may be only a fragment of its pathway.

- Formate [cytosol] + 3 H+ [cytosol] + Ubiquinone-8 [cytosol] → CO2 [cytosol] + Ubiquinol-8 [cytosol] + 2 H+ [extracellular space]. Formate dehydrogenase (quinone-8: 2 protons) (EC 1.2.2.1), encoded by WP_012999545.1.
- Ubiquinone-8 [cytosol] + D-Glucose [periplasm] + H2O [periplasm] → Ubiquinol-8 [cytosol] + D-Gluconate [periplasm] + H+ [periplasm]. Glucose dehydrogenase (ubiquinone-8 as acceptor) (periplasm), encoded by ACSCB3_RS31710 [WP_037724743_1] or WP_078580161.1.
- 2 H+ [cytosol] + H2 [cytosol] + Ubiquinone-8 [cytosol] → Ubiquinol-8 [cytosol] + 2 H+ [extracellular space]. Hydrogenase (ubiquinone-8: 2 protons), encoded by ACSCB3_RS01910 [WP_013006068_1] and ACSCB3_RS01905 [WP_013006069_1].
- 2 H+ [cytosol] + H2 [cytosol] + Ubiquinone-8 [cytosol] → Ubiquinol-8 [cytosol] + 2 H+ [periplasm]. Hydrogenase (ubiquinone-8: 2 protons) (periplasm), encoded by ACSCB3_RS01910 [WP_013006068_1] and ACSCB3_RS01905 [WP_013006069_1].
- 2-Demethylmenaquinone 8 [cytosol] + 2 H+ [cytosol] + H2 [cytosol] → 2-Demethylmenaquinol 8 [cytosol] + 2 H+ [extracellular space]. Hydrogenase (Demethylmenaquinone-8: 2 protons) (EC 1.18.99.1), encoded by ACSCB3_RS01910 [WP_013006068_1] and ACSCB3_RS01905 [WP_013006069_1].
- 2-Demethylmenaquinone 8 [cytosol] + 2 H+ [cytosol] + H2 [cytosol] → 2-Demethylmenaquinol 8 [cytosol] + 2 H+ [periplasm]. Hydrogenase (Demethylmenaquinone-8: 2 protons) (periplasm) (EC 1.18.99.1), encoded by ACSCB3_RS01910 [WP_013006068_1] and ACSCB3_RS01905 [WP_013006069_1].
- L-Lactate + Ubiquinone-8 → Pyruvate + Ubiquinol-8 in the cytosol. L-Lactate dehydrogenase (ubiquinone) (EC 1.1.2.3), encoded by WP_041668881.1 or (ACSCB3_RS39290 [WP_012998859_1] and WP_012998861.1 and WP_037727036.1).
- H2O + Pyruvate + Ubiquinone-8 → Acetate + CO2 + Ubiquinol-8 in the cytosol. Pyruvate oxidase, encoded by ACSCB3_RS36340 [WP_012999576_1].
- H+ + NADH + Ubiquinone-8 → NAD+ + Ubiquinol-8 in the cytosol. NADH dehydrogenase (ubiquinone-8 ), encoded by WP_013001457.1 or ACSCB3_RS18410 [WP_013003057_1] or WP_041668966.1.
- 2-Demethylmenaquinone 8 + H+ + NADH → 2-Demethylmenaquinol 8 + NAD+ in the cytosol. NADH dehydrogenase (demethylmenaquinone-8 & 0 protons), encoded by ACSCB3_RS18410 [WP_013003057_1].
- H+ + NADPH + Ubiquinone-8 → NADP+ + Ubiquinol-8 in the cytosol. NADPH Quinone Reductase (Ubiquinone-8), encoded by ACSCB3_RS42950 [WP_012998166_1].
- NAD+ + NADPH → NADH + NADP+ in the cytosol. NAD transhydrogenase (EC 1.6.1.3), encoded by ACSCB3_RS01190 [WP_013006215_1] and pntB [WP_013006216_1].
- 2 H+ [cytosol] + Nitrate [cytosol] + Ubiquinol-8 [cytosol] → H2O [cytosol] + Nitrite [cytosol] + Ubiquinone-8 [cytosol] + 2 H+ [extracellular space]. Nitrate reductase (Ubiquinol-8), encoded by ACSCB3_RS38705 [WP_012998975_1] and WP_012998976.1 and WP_012998977.1 and narI [WP_012998978_1].
- 5 H+ + 3 NADH + Nitrite → 2 H2O + 3 NAD+ + Ammonium in the cytosol. Nitrite Reductase (NADH) (EC 1.7.1.4), encoded by ACSCB3_RS35065 [WP_012999821_1] and nirD [WP_013003808_1] and WP_013003809.1.
- H+ + NADPH + Ubiquinone → NADP+ + Ubiquinol in the cytosol. QRr, encoded by WP_013002192.1.
- NADH [cytosol] + NADP+ [cytosol] + 2 H+ [extracellular space] → 2 H+ [cytosol] + NAD+ [cytosol] + NADPH [cytosol]. NAD(P) transhydrogenase (EC 1.6.1.1), encoded by ACSCB3_RS01190 [WP_013006215_1] and pntB [WP_013006216_1].
- NADH [cytosol] + NADP+ [cytosol] + 2 H+ [periplasm] → 2 H+ [cytosol] + NAD+ [cytosol] + NADPH [cytosol]. NAD(P) transhydrogenase (periplasm) (EC 1.6.1.1), encoded by ACSCB3_RS01190 [WP_013006215_1] and pntB [WP_013006216_1].
- H+ + NADPH + Oxidized thioredoxin → NADP+ + Reduced thioredoxin in the cytosol. Thioredoxin reductase (NADPH) (EC 1.8.1.9), encoded by trxB [WP_013002253_1] or ACSCB3_RS16345 [WP_013003490_1] or WP_013003849.1 or trxA [WP_037728727_1] or trxA [WP_061334773_1] or WP_086022895.1.
- 2 H+ [cytosol] + 2 Ferricytochrome c [cytosol] + Ubiquinol [cytosol] → 2 H+ [extracellular space] + 2 Ferrocytochrome c C42H53FeN8O6S2 [cytosol] + Ubiquinone [cytosol]. CYO1a, encoded by qcrC [WP_013004289_1] and WP_013004290.1 and qcrB [WP_013004291_1].
- 0.5 O2 + 2 Ferrocytochrome c C42H53FeN8O6S2 → H2O + 2 Ferricytochrome c in the cytosol. CYO1b, encoded by ctaD [WP_013004284_1] and ctaE [WP_037727920_1] and WP_037728331.1 and ACSCB3_RS11500 [WP_037728357_1].
- 2 H+ [cytosol] + H2 [cytosol] + Menaquinone 8 [cytosol] → Menaquinol 8 [cytosol] + 2 H+ [periplasm]. Hydrogenase (menaquinone8: 2 protons) (periplasm), encoded by ACSCB3_RS01910 [WP_013006068_1] and ACSCB3_RS01905 [WP_013006069_1].
- 2 H+ [cytosol] + Menaquinol 8 [cytosol] + Nitrate [cytosol] → H2O [cytosol] + Menaquinone 8 [cytosol] + Nitrite [cytosol] + 2 H+ [extracellular space]. Nitrate reductase (Menaquinol-8), encoded by ACSCB3_RS38705 [WP_012998975_1] and WP_012998976.1 and WP_012998977.1 and narI [WP_012998978_1].
- L-Lactate + Menaquinone 8 → Menaquinol 8 + Pyruvate in the cytosol. L-Lactate dehydrogenase (menaquinone) (EC 1.1.2.3), encoded by WP_041668881.1 or (ACSCB3_RS39290 [WP_012998859_1] and WP_012998861.1 and WP_037727036.1).
- H+ + Menaquinone 8 + NADH → Menaquinol 8 + NAD+ in the cytosol. NADH dehydrogenase (menaquinone-8 & 0 protons), encoded by wrbA [WP_012999111_1] or ACSCB3_RS18410 [WP_013003057_1].
- H+ + Menaquinone 8 + NADPH → Menaquinol 8 + NADP+ in the cytosol. NADPH Quinone Reductase (Menaquinone-8), encoded by wrbA [WP_012999111_1].

Genes: qcrC, WP_013004290.1, qcrB, ctaD, ctaE, WP_037728331.1, ACSCB3_RS11500, WP_012999545.1, ACSCB3_RS31710, WP_078580161.1, ACSCB3_RS01910, ACSCB3_RS01905, WP_041668881.1, ACSCB3_RS39290, WP_012998861.1, WP_037727036.1, wrbA, ACSCB3_RS18410, WP_013001457.1, WP_041668966.1, ACSCB3_RS42950, ACSCB3_RS01190, pntB, ACSCB3_RS38705, WP_012998976.1, WP_012998977.1, narI, ACSCB3_RS35065, nirD, WP_013003809.1, ACSCB3_RS36340, WP_013002192.1, trxB, ACSCB3_RS16345, WP_013003849.1, trxA, WP_086022895.1